Selenocysteinyl-tRNA(Sec) biosynthesis in Bartonella birtlesii LL-WM9

Class: Aminoacyl-tRNA biosynthesis. Proteins placed by automatic annotation (unreviewed entries).

Sub-pathway: L-seryl-tRNA(Sec) from L-serine and tRNA(Sec)
Step 1 of 1: serine--tRNA ligase (EC 6.1.1.11). Genes: serS (ME7_00382, J0Q0A4)
  tRNA(Sec) + L-serine + ATP = L-seryl-tRNA(Sec) + AMP + diphosphate + H(+) [RHEA:42580]
  tRNA(Ser) + L-serine + ATP = L-seryl-tRNA(Ser) + AMP + diphosphate + H(+) [RHEA:12292]
